Cell division > DNA replication > organelle machinery > RNA primer removal > plastidial RNA exonuclease
Cucumis sativus, MapMan bin assignment (MapMan store resource 536)

Identifier: 13.1.6.6.1
Parent bin: Cell division > DNA replication > organelle machinery > RNA primer removal

Genes assigned to this bin (1):
- csav3_2g033430
